Organism: Medicago truncatula
Source: MapMan bin assignment (PLAZA 5.0)

Genes assigned to this bin (8):
Medtr8g019520, Medtr1g015185, Medtr7g068590, Medtr4g134510, Medtr2g099500, Medtr8g066480, Medtr4g015830, Medtr2g040990

MapMan bin: Chromatin organisation > post-translational histone modification > PRC1 bifunctional histone ubiquitination and methylation reader complex > associated factors > methylation reader (Alfin)
Identifier: 12.3.6.2.2
Parent bin: Chromatin organisation > post-translational histone modification > PRC1 bifunctional histone ubiquitination and methylation reader complex > associated factors
